Organism: Glycine max
Source: MapMan bin assignment (MapMan store resource 533)

Genes assigned to this bin (2):
- LOC100526952 (ribosomal L18/L5e)
- LOC100775333 (50S ribosomal protein L18)

MapMan bin: Protein biosynthesis > organelle machinery > mitochondrial ribosome biogenesis > large ribosomal subunit proteome > component uL18m
Identifier: 17.6.1.2.16
Parent bin: Protein biosynthesis > organelle machinery > mitochondrial ribosome biogenesis > large ribosomal subunit proteome
